Dimethylallyl diphosphate biosynthesis in Albugo candida

Class: Isoprenoid biosynthesis. Proteins placed by automatic annotation (unreviewed entries).

Other members. Genes: BN9_091000 (A0A024GME1), BN9_090980 (A0A024GMV9), BN9_090990 (A0A024GNF3), BN9_091010 (A0A024GNX4)
